# Mucin type O-glycan biosynthesis - Perca flavescens (yellow perch)
KEGG pathway pflv00512
Organism: Perca flavescens (yellow perch) (Eukaryotes > Animals > Fishes > other Teleostei)
Projected from a reference pathway through KEGG orthologs, so not all of it need apply to this organism.
Class: Metabolism > Glycan biosynthesis and metabolism

O-glycan biosynthesis, mucin type core (module M00056, partly present)
1. [Protein]-L-serine + UDP-N-acetyl-D-galactosamine => Tn antigen. UDP-N-acetyl-D-galactosamine + [Protein]-L-serine <=> UDP + Tn antigen (R05907, EC 2.4.1.41). Catalysed by polypeptide N-acetylgalactosaminyltransferase: galnt16 (114546739), galnt11 (114548973), 114550222, 114550489, galnt17 (114552567), galnt2 (114553751), 114554514, galnt9 (114556189), galnt18b (114556701), galnt1 (114557317), galnt6 (114558890), 114559603, 114559604, 114559606, 114560630, 114560650, galnt13 (114563935), galnt3 (114563978), galnt5 (114564013), 114566564, galnt10 (114566651), galnt12 (114568072), galnt15 (114568340), galnt4 (114568435), galnt7 (114569493), galnt14 (114573481).
2. Tn antigen => Thomsen-Friedenreich antigen. UDP-D-galactose + Tn antigen <=> UDP + Thomsen-Friedenreich antigen (R05908, EC 2.4.1.122). Catalysed by glycoprotein-N-acetylgalactosamine 3-beta-galactosyltransferase: c1galt1lb (114554259), c1galt1la (114559121), c1galt1a (114567801); C1GALT1-specific chaperone 1: c1galt1c1 (114563009).
3. Thomsen-Friedenreich antigen => (Gal)1 (GalNAc)1 (GlcNAc)1 (Ser/Thr)1. UDP-N-acetyl-D-glucosamine + Thomsen-Friedenreich antigen <=> UDP + G00025 (R05912, EC 2.4.1.102). Catalysed by beta-1,3-galactosyl-O-glycosyl-glycoprotein beta-1,6-N-acetylglucosaminyltransferase: gcnt1 (114556226); N-acetylglucosaminyltransferase 3, mucin type: gcnt3 (114560074); beta-1,6-N-acetylglucosaminyltransferase 4: 114571224.
4. From the product of step 1: Tn antigen => (GalNAc)1 (GlcNAc)1 (Ser/Thr)1. Reaction R05909. No gene is listed for this step.
5. (GalNAc)1 (GlcNAc)1 (Ser/Thr)1 => (GalNAc)1 (GlcNAc)2 (Ser/Thr)1. UDP-N-acetyl-D-glucosamine + G00028 <=> UDP + G00029 (R05915, EC 2.4.1.148). Catalysed by N-acetylglucosaminyltransferase 3, mucin type: gcnt3.
6. From the product of step 1: Tn antigen => (GalNAc)1 (GlcNAc)1 (Ser/Thr)1. UDP-N-acetyl-D-glucosamine + Tn antigen <=> UDP + G00031 (R05910, EC 2.4.1.102). Catalysed by beta-1,3-galactosyl-O-glycosyl-glycoprotein beta-1,6-N-acetylglucosaminyltransferase: gcnt1.

Further reactions
* Tn antigen => Sialyl-Tn antigen. CMP-N-acetylneuraminate + Tn antigen <=> CMP + Sialyl-Tn antigen (R05911, EC 2.4.3.3). Catalysed by alpha-N-acetylgalactosaminide alpha-2,6-sialyltransferase (sialyltransferase 7A): 114548559, 114548560.
* Thomsen-Friedenreich antigen => Sialyl T antigen. CMP-N-acetylneuraminate + Thomsen-Friedenreich antigen <=> CMP + Sialyl T antigen (R05913, EC 2.4.3.4). Catalysed by beta-galactoside alpha-2,3-sialyltransferase (sialyltransferase 4A): 114568149; beta-galactoside alpha-2,3-sialyltransferase (sialyltransferase 4B): st3gal2 (114559645).
* Sialyl T antigen => (Gal)1 (GalNAc)1 (Neu5Ac)2 (Ser/Thr)1. CMP-N-acetylneuraminate + Sialyl T antigen <=> CMP + G00027 (R05914, EC 2.4.3.3, 2.4.3.7). Catalysed by N-acetylgalactosaminide alpha-2,6-sialyltransferase (sialyltransferase 7C): st6galnac3 (114565919); N-acetylgalactosaminide alpha-2,6-sialyltransferase (sialyltransferase 7D): st6galnac4 (114570630); alpha-N-acetylgalactosaminide alpha-2,6-sialyltransferase (sialyltransferase 7A): 114548559, 114548560; alpha-N-acetylgalactosaminide alpha-2,6-sialyltransferase (sialyltransferase 7B): st6galnac (114548220), st6galnac2 (114570228).
* Thomsen-Friedenreich antigen => (Gal)1 (GalNAc)1 (Neu5Ac)1 (Ser/Thr)1. CMP-N-acetylneuraminate + Thomsen-Friedenreich antigen <=> CMP + G10794 (R12704, EC 2.4.3.3). Catalysed by alpha-N-acetylgalactosaminide alpha-2,6-sialyltransferase (sialyltransferase 7A): 114548559, 114548560; alpha-N-acetylgalactosaminide alpha-2,6-sialyltransferase (sialyltransferase 7B): st6galnac, st6galnac2.
* Thomsen-Friedenreich antigen => (Gal)1 (GalNAc)1 (GlcNAc)1 (Ser/Thr)1. UDP-N-acetyl-D-glucosamine + Thomsen-Friedenreich antigen <=> UDP + G13153 (R12705). Catalysed by beta-1,3-N-acetylglucosaminyltransferase 3: b3gnt3 (114561872).
* (GalNAc)1 (GlcNAc)1 (Ser/Thr)1 => (Gal)1 (GalNAc)1 (GlcNAc)1 (Ser/Thr)1. UDP-D-galactose + G00031 <=> UDP + G00032 (R07628, EC 2.4.1.-). Catalysed by beta-1,4-galactosyltransferase 5: b4galt5 (114559421).
